Pathway: Valine, leucine and isoleucine degradation - Candidatus Nitrosopelagicus brevis
KEGG pathway nbv00280
Organism: Candidatus Nitrosopelagicus brevis (Prokaryotes > Archaea > Nitrososphaerota > Nitrosopelagicus)
Genes are placed on KEGG's reference pathway by orthology. The organism may not use every step.
Class: Metabolism > Amino acid metabolism

## Propanoyl-CoA metabolism, propanoyl-CoA => succinyl-CoA (module M00741, partly present)
Step 1: Propanoyl-CoA => (S)-Methylmalonyl-CoA. Reaction R01859. No gene is listed for this step.
Step 2: (S)-Methylmalonyl-CoA <=> (R)-Methylmalonyl-CoA. (R)-Methylmalonyl-CoA <=> (S)-Methylmalonyl-CoA (R02765, EC 5.1.99.1). Catalysed by methylmalonyl-CoA/ethylmalonyl-CoA epimerase: mce (T478_0629), T478_0162.
Step 3: (R)-Methylmalonyl-CoA <=> Succinyl-CoA (R00833, EC 5.4.99.2). Catalysed by methylmalonyl-CoA mutase, N-terminal domain: T478_0628; methylmalonyl-CoA mutase, C-terminal domain: T478_0626.

## Further reactions
* L-Leucine <=> 4-Methyl-2-oxopentanoate. L-Leucine + 2-Oxoglutarate <=> 4-Methyl-2-oxopentanoate + L-Glutamate (R01090, EC 2.6.1.42). Catalysed by branched-chain amino acid aminotransferase: ilvE (T478_1202), ilvE (T478_0218).
* Acetyl-CoA <=> Acetoacetyl-CoA. 2 Acetyl-CoA <=> CoA + Acetoacetyl-CoA (R00238, EC 2.3.1.9). Catalysed by acetyl-CoA C-acetyltransferase: T478_1345, T478_0739.
* Acetyl-CoA + Acetoacetyl-CoA => (S)-3-Hydroxy-3-methylglutaryl-CoA. (S)-3-Hydroxy-3-methylglutaryl-CoA + CoA <=> Acetyl-CoA + H2O + Acetoacetyl-CoA (R01978, EC 2.3.3.10). Catalysed by hydroxymethylglutaryl-CoA synthase: T478_0729.
* (S)-3-Hydroxyisobutyrate <=> (S)-Methylmalonate semialdehyde. (S)-3-Hydroxyisobutyrate + NAD+ <=> (S)-Methylmalonate semialdehyde + NADH + H+ (R05066, EC 1.1.1.31). Catalysed by 3-hydroxyisobutyrate dehydrogenase: T478_0543.
* L-Valine <=> 3-Methyl-2-oxobutanoic acid. L-Valine + 2-Oxoglutarate <=> 3-Methyl-2-oxobutanoic acid + L-Glutamate (R01214, EC 2.6.1.42). Catalysed by branched-chain amino acid aminotransferase: ilvE.
* L-Isoleucine <=> (S)-3-Methyl-2-oxopentanoic acid. L-Isoleucine + 2-Oxoglutarate <=> (S)-3-Methyl-2-oxopentanoic acid + L-Glutamate (R02199, EC 2.6.1.42). Catalysed by branched-chain amino acid aminotransferase: ilvE.
